GMP biosynthesis via salvage pathway in Streptococcus troglodytae

Class: Purine metabolism. Proteins placed by automatic annotation (unreviewed entries).

Sub-pathway: GMP from guanine
Step 1 of 1: hypoxanthine phosphoribosyltransferase (EC 2.4.2.8). Genes: hprT (SRT_00130, A0A1L7LGG0)
  GMP + diphosphate = guanine + 5-phospho-alpha-D-ribose 1-diphosphate [RHEA:25424]
  IMP + diphosphate = hypoxanthine + 5-phospho-alpha-D-ribose 1-diphosphate [RHEA:17973]
